MapMan bin: Protein modification > phosphorylation > protein serine/threonine phosphatase superfamily > PPP Fe-Zn-dependent phosphatase families > PP2A-class  phosphatase complexes
Species: Cardamine hirsuta
Database: MapMan bin assignment (PLAZA 5.0)
Identifier: 18.4.25.1.2
Parent bin: Protein modification > phosphorylation > protein serine/threonine phosphatase superfamily > PPP Fe-Zn-dependent phosphatase families
Child terms with annotated genes: Protein modification > phosphorylation > protein serine/threonine phosphatase superfamily > PPP Fe-Zn-dependent phosphatase families > PP2A-class  phosphatase complexes > scaffold component A (3); Protein modification > phosphorylation > protein serine/threonine phosphatase superfamily > PPP Fe-Zn-dependent phosphatase families > PP2A-class  phosphatase complexes > regulatory component B (3); Protein modification > phosphorylation > protein serine/threonine phosphatase superfamily > PPP Fe-Zn-dependent phosphatase families > PP2A-class  phosphatase complexes > regulatory component B1 (8); Protein modification > phosphorylation > protein serine/threonine phosphatase superfamily > PPP Fe-Zn-dependent phosphatase families > PP2A-class  phosphatase complexes > regulatory component B2 (6); Protein modification > phosphorylation > protein serine/threonine phosphatase superfamily > PPP Fe-Zn-dependent phosphatase families > PP2A-class  phosphatase complexes > catalytic component C (5)

Protein modification > phosphorylation > protein serine/threonine phosphatase superfamily > PPP Fe-Zn-dependent phosphatase families > PP2A-class  phosphatase complexes > scaffold component A (3):
- CARHR025970
- CARHR013700
- CARHR146710

Protein modification > phosphorylation > protein serine/threonine phosphatase superfamily > PPP Fe-Zn-dependent phosphatase families > PP2A-class  phosphatase complexes > regulatory component B (3):
- CARHR041850
- CARHR097170
- CARHR018330

Protein modification > phosphorylation > protein serine/threonine phosphatase superfamily > PPP Fe-Zn-dependent phosphatase families > PP2A-class  phosphatase complexes > regulatory component B1 (8):
- CARHR013810
- CARHR084390
- CARHR147010
- CARHR147020
- CARHR164910
- CARHR187890
- CARHR209860
- CARHR222150

Protein modification > phosphorylation > protein serine/threonine phosphatase superfamily > PPP Fe-Zn-dependent phosphatase families > PP2A-class  phosphatase complexes > regulatory component B2 (6):
CARHR055560 CARHR179190 CARHR185360 CARHR185380 CARHR185390 CARHR194440

Protein modification > phosphorylation > protein serine/threonine phosphatase superfamily > PPP Fe-Zn-dependent phosphatase families > PP2A-class  phosphatase complexes > catalytic component C (5):
- CARHR010580
- CARHR024780
- CARHR063060
- CARHR137570
- CARHR168900
